A KEGG organism pathway
Organism: Pipistrellus kuhlii (Kuhl's pipistrelle) (Eukaryotes > Animals > Mammals > Chiroptera)
Derived from the reference map by orthology, which does not show that the pathway is active here.

[Interactions and regulation (reference wiring, genes placed by orthology)]
  Key: -> activation, -| inhibition, => induced expression, =| repressed expression, --- binding, -+- dissociation, ..> indirect effect, -/- lost interaction, ... state change.
  ABL1/BCR -> GRB2; 118726601 [STAT5A]/118726604 [STAT5B]
  ABL1/BCR -> the complex of CRK/CRKL + CBL; SHC1 group (SHC1, SHC2, SHC3, SHC4) (phosphorylation)
  ABL1/BCR ..> MYC
  the complex of CRK/CRKL + CBL -> PIK3CB group (PIK3CB, PIK3CA, PIK3CD, PIK3R1, PIK3R2, 118722550 [PIK3R1_2_3])
  PIK3CB group is linked to AKT2/AKT1/AKT3 via Phosphatidylinositol-3,4,5-trisphosphate
  AKT2/AKT1/AKT3 -> CHUK/IKBKB/IKBKG; MDM2 (phosphorylation)
  AKT2/AKT1/AKT3 -| BAD; CDKN1B (phosphorylation)
  BAD -| BCL2L1
  CHUK/IKBKB/IKBKG phosphorylates NFKBIA
  MDM2 -| TP53
  GRB2 -> GAB2; SOS1/SOS2
  GAB2 -> PIK3CB group; PTPN11
  SOS1/SOS2 -> HRAS/KRAS/NRAS
  HRAS/KRAS/NRAS -> BRAF group (BRAF, RAF1, ARAF, 118731837 [RAF1])
  BRAF group -> MAP2K1/MAP2K2 (phosphorylation)
  MAP2K1/MAP2K2 -> MAPK3/MAPK1 (phosphorylation)
  118726601 [STAT5A]/118726604 [STAT5B] => BCL2L1
  NFKB1/RELA -+- NFKBIA
  TP53 => CDKN1A
  CDKN1A -| the complex of CDK4/CDK6 + CCND1
  the complex of CDK4/CDK6 + CCND1 phosphorylates RB1
  TP53 -/- CDKN1A; GADD45G/GADD45A/GADD45B; BAX; BAK1; DDB2; POLK
  E2F1/E2F2/E2F3 -+- RB1
  TGFB1 group (TGFB1, TGFB2, 118715108 [TGFB3], 118715117 [TGFB3]) -> the complex of TGFBR2 + TGFBR1
  the complex of TGFBR2 + TGFBR1 -> SMAD3 (phosphorylation)
  SMAD4 --- SMAD3
  MECOM -> the complex of HDAC2/HDAC1 + CTBP1/CTBP2
  MECOM/RUNX1 -> the complex of HDAC2/HDAC1 + CTBP1/CTBP2

[Genes]
  PIK3CB (118715291): phosphatidylinositol 4,5-bisphosphate 3-kinase catalytic subunit beta isoform isoform X1 [K00922; EC 2.7.1.153]
  PIK3CA (118722506): phosphatidylinositol 4,5-bisphosphate 3-kinase catalytic subunit alpha isoform isoform X1 [K00922; EC 2.7.1.153]
  PIK3CD (118731984): phosphatidylinositol 4,5-bisphosphate 3-kinase catalytic subunit delta isoform isoform X1 [K00922; EC 2.7.1.153]
  CDK4 (118730275): cyclin-dependent kinase 4 [K02089; EC 2.7.11.22]
  CDK6 (118714298): cyclin-dependent kinase 6 [K02091; EC 2.7.11.22]
  BAD (118707283): bcl2-associated agonist of cell death [K02158]
  BAX (118712174): apoptosis regulator BAX isoform X1 [K02159]
  NFKB1 (118703354): nuclear factor NF-kappa-B p105 subunit isoform X1 [K02580]
  PIK3R1 (118703803): phosphatidylinositol 3-kinase regulatory subunit alpha isoform X1 [K02649]
  118722550: phosphatidylinositol 3-kinase regulatory subunit gamma [K02649]
  PIK3R2 (118725879): phosphatidylinositol 3-kinase regulatory subunit beta isoform X1 [K02649]
  HRAS (118717957): GTPase HRas [K02833]
  SOS1 (118717255): son of sevenless homolog 1 isoform X1 [K03099]
  SOS2 (118718513): son of sevenless homolog 2 isoform X1 [K03099]
  POLK (118703506): DNA polymerase kappa isoform X1 [K03511; EC 2.7.7.7]
  GRB2 (118704441): growth factor receptor-bound protein 2 isoform X1 [K04364]
  BRAF (118713842): serine/threonine-protein kinase B-raf isoform X1 [K04365; EC 2.7.11.1]
  RAF1 (118715231): RAF proto-oncogene serine/threonine-protein kinase isoform X1 [K04366; EC 2.7.11.1]
  118731837: LOW QUALITY PROTEIN: RAF proto-oncogene serine/threonine-protein kinase-like [K04366; EC 2.7.11.1]
  MAP2K1 (118719104): dual specificity mitogen-activated protein kinase kinase 1 isoform X1 [K04368; EC 2.7.12.2]
  MAP2K2 (118731359): dual specificity mitogen-activated protein kinase kinase 2 isoform X1 [K04369; EC 2.7.12.2]
  MAPK3 (118704886): mitogen-activated protein kinase 3 [K04371; EC 2.7.11.24]
  MAPK1 (118725266): mitogen-activated protein kinase 1 isoform X1 [K04371; EC 2.7.11.24]
  MYC (118718671): myc proto-oncogene protein [K04377]
  TGFBR2 (118715431): TGF-beta receptor type-2 isoform X1 [K04388; EC 2.7.11.30]
  GADD45G (118708686): growth arrest and DNA damage-inducible protein GADD45 gamma [K04402]
  GADD45A (118723504): growth arrest and DNA damage-inducible protein GADD45 alpha isoform X1 [K04402]
  GADD45B (118731305): growth arrest and DNA damage-inducible protein GADD45 beta [K04402]
  CRK (118702581): adapter molecule crk isoform X1 [K04438]
  CRKL (118725386): crk-like protein isoform X1 [K04438]
  TP53 (118726809): cellular tumor antigen p53 [K04451]
  AKT2 (118702383): RAC-beta serine/threonine-protein kinase [K04456; EC 2.7.11.1]
  AKT1 (118714856): RAC-alpha serine/threonine-protein kinase isoform X1 [K04456; EC 2.7.11.1]
  AKT3 (118727672): RAC-gamma serine/threonine-protein kinase isoform X1 [K04456; EC 2.7.11.1]
  MECOM (118723215): histone-lysine N-methyltransferase MECOM isoform X1 [K04462; EC 2.1.1.367]
  CHUK (118719404): inhibitor of nuclear factor kappa-B kinase subunit alpha isoform X1 [K04467; EC 2.7.11.10]
  CTBP1 (118707140): C-terminal-binding protein 1 isoform X1 [K04496; EC 1.1.1.428]
  CTBP2 (118719598): C-terminal-binding protein 2 isoform X1 [K04496; EC 1.1.1.428]
  SMAD4 (118707871): mothers against decapentaplegic homolog 4 [K04501]
  CCND1 (118712764): G1/S-specific cyclin-D1 isoform X1 [K04503]
  BCL2L1 (118707390): bcl-2-like protein 1 isoform X1 [K04570]
  TGFBR1 (118716264): TGF-beta receptor type-1 isoform X1 [K04674; EC 2.7.11.30]
  CBL (118710572): E3 ubiquitin-protein ligase CBL isoform X1 [K04707; EC 2.3.2.27]
  NFKBIA (118726764): NF-kappa-B inhibitor alpha [K04734]
  RELA (118706879): transcription factor p65 isoform X1 [K04735]
  HDAC2 (118705602): histone deacetylase 2 isoform X1 [K06067; EC 3.5.1.98]
  HDAC1 (118723755): histone deacetylase 1 isoform X1 [K06067; EC 3.5.1.98]
  SHC1 (118721351): SHC-transforming protein 1 isoform X1 [K06279]
  RB1 (118728588): retinoblastoma-associated protein isoform X1 [K06618]
  ABL1 (118706629): tyrosine-protein kinase ABL1 isoform X1 [K06619; EC 2.7.10.2]
  E2F3 (118724618): transcription factor E2F3 isoform X1 [K06620]
  CDKN1B (118729119): cyclin-dependent kinase inhibitor 1B isoform X1 [K06624]
  CDKN1A (118705573): cyclin-dependent kinase inhibitor 1 [K06625]
  MDM2 (118729242): E3 ubiquitin-protein ligase Mdm2 isoform X1 [K06643; EC 2.3.2.27]
  IKBKB (118728482): inhibitor of nuclear factor kappa-B kinase subunit beta isoform X1 [K07209; EC 2.7.11.10]
  IKBKG (118706407): NF-kappa-B essential modulator isoform X1 [K07210]
  PTPN11 (118725234): tyrosine-protein phosphatase non-receptor type 11 isoform X1 [K07293; EC 3.1.3.48]
  KRAS (118730853): GTPase KRas isoform X1 [K07827]
  NRAS (118727253): GTPase NRas [K07828]
  GAB2 (118713600): GRB2-associated-binding protein 2 isoform X1 [K08091]
  RUNX1 (118714829): runt-related transcription factor 1 isoform X1 [K08367]
  ARAF (118731760): serine/threonine-protein kinase A-Raf [K08845; EC 2.7.11.1]
  BCR (118710429): breakpoint cluster region protein isoform X1 [K08878; EC 2.7.11.1]
  E2F2 (118722322): transcription factor E2F2 isoform X1 [K09389]
  DDB2 (118713534): DNA damage-binding protein 2 isoform X1 [K10140]
  118726601: signal transducer and activator of transcription 5A isoform X1 [K11223]
  118726604: signal transducer and activator of transcription 5B isoform X1 [K11224]
  TGFB1 (118702316): transforming growth factor beta-1 proprotein isoform X1 [K13375]
  TGFB2 (118727653): transforming growth factor beta-2 proprotein isoform X1 [K13376]
  118715108: transforming growth factor beta-3 proprotein [K13377]
  118715117: transforming growth factor beta-3 proprotein-like [K13377]
  BAK1 (118705679): bcl-2 homologous antagonist/killer [K14021]
  SHC2 (118711420): SHC-transforming protein 2 isoform X1 [K17447]
  SHC3 (118708684): SHC-transforming protein 3 [K17448]
  SHC4 (118721624): SHC-transforming protein 4 [K17449]
  E2F1 (118707945): transcription factor E2F1 [K17454]
  SMAD3 (118718916): mothers against decapentaplegic homolog 3 isoform X1 [K23605]

Name of this pathway: Chronic myeloid leukemia - Pipistrellus kuhlii (Kuhl's pipistrelle)
KEGG pathway pkl05220
Class: Human Diseases > Cancer: specific types
